# Cell cycle organisation > mitosis and meiosis > chromatin condensation > condensin II complex > component CAP-G2

Organism: Medicago truncatula
Source: MapMan bin assignment (PLAZA 5.0)

Genes assigned to this bin (1):
- Medtr5g015600

Identifier: 13.3.1.3.2
Parent bin: Cell cycle organisation > mitosis and meiosis > chromatin condensation > condensin II complex
